Alanine and Aspartate Metabolism in Altererythrobacter atlanticus 26DY36
Subsystem of EMBL GEMs Altererythrobacter atlanticus 26DY36, a genome-scale metabolic model of Altererythrobacter atlanticus 26DY36. It holds 8 reactions and 8 genes.
The model file names no subsystems; reactions are grouped by the subsystem or pathway that their identifiers have in BiGG, VMH, KEGG or MetaCyc, so a group may be only a fragment of its pathway.

reaction | equation | compartment | EC | gene rule | PMID
Alanine racemase | L-Alanine <-> D-Alanine | cytosol | 5.1.1.1 | WP_046902593.1 | -
L-alanine transaminase | 2-Oxoglutarate + L-Alanine <-> L-Glutamate + Pyruvate | cytosol | 2.6.1.2 | WP_046903375.1 | -
Aspartate transaminase | 2-Oxoglutarate + L-Aspartate <-> L-Glutamate + Oxaloacetate | cytosol | 2.6.1.1 | WP_046903492.1 or WP_046905222.1 or WP_082348094.1 | -
E L-alanine-alpha-keto acid aminotransferase | L-Alanine + Oxaloacetate <-> L-Aspartate + Pyruvate | cytosol | 2.6.1.12 | WP_046903492.1 | -
Asparagine synthase (glutamine-hydrolysing) | L-Aspartate + ATP + L-Glutamine + H2O -> AMP + L-Asparagine + L-Glutamate + H+ + Diphosphate | cytosol | 6.3.5.4 | WP_046902692.1 | -
L-asparaginase | L-Asparagine + H2O -> L-Aspartate + Ammonium | cytosol | 3.5.1.38 | WP_046904515.1 | -
L-aspartate oxidase | L-Aspartate + H2O + O2 -> Hydrogen peroxide + Ammonium + Oxaloacetate | cytosol | 1.4.3.2 | WP_046905044.1 | -
Aspartate semialdehyde dehydrogenase  irreversible | 4-Phospho-L-aspartate + H+ + NADPH -> L-Aspartate 4-semialdehyde + NADP+ + Phosphate | cytosol | 1.2.1.11 | - | -

Genes: WP_046902593.1, WP_046903375.1, WP_046904515.1, WP_046902692.1, WP_046905044.1, WP_046903492.1, WP_046905222.1, WP_082348094.1